10093 (GEMsforTrophicLevels): Glucocorticoid biosynthesis
Organism: Mus pahari
8 reactions and 4 genes.

reaction | equation | compartment | EC | gene rule | PMID
Steroid 17Alpha-Monooxygenase | H+ + NADPH + O2 + progesterone => 17alpha-hydroxyprogesterone + H2O + NADP+ | cytosol | 1.14.99.9 | LOC110334801 [MGP_PahariEiJ_G0014532] | 10406467
HMR_1985 | 17alpha-hydroxyprogesterone + NADPH + O2 => 4-androstene-3,17-dione + acetate + H2O + NADP+ | cytosol | 1.14.99.- | LOC110334801 [MGP_PahariEiJ_G0014532] or Bco2 [MGP_PahariEiJ_G0015052] | 7578007, 10049998
Steroid 21-Monooxygenase | 17alpha-hydroxyprogesterone + H+ + NADPH + O2 => 11-deoxycortisol + H2O + NADP+ | cytosol | 1.14.99.10 | MGP_PahariEiJ_G0020468 | 3487786, 3038528
HMR_1987 | 17alpha-hydroxyprogesterone + NADPH + O2 <=> 4-androstene-3,17-dione + acetate + H2O + NADP+ | endoplasmic reticulum | 1.14.99.- | LOC110334801 [MGP_PahariEiJ_G0014532] or Bco2 [MGP_PahariEiJ_G0015052] | 7578007, 10049998
11Beta-Hydroxysteroid Dehydrogenase | cortisol + NADP+ => cortisone + H+ + NADPH | cytosol | 1.1.1.146 | Hsd11b1 [MGP_PahariEiJ_G0028301] | 1885595
HMR_1999 | cortisol + H+ + 2 NADPH + O2 => 11beta-hydroxyandrost-4-ene-3,17-dione + acetate + 2 H2O + 2 NADP+ | cytosol | 1.14.15.4, 1.14.99.9 | LOC110334801 [MGP_PahariEiJ_G0014532] or Bco2 [MGP_PahariEiJ_G0015052] | 10049998
HMR_2000 | cortisol + H+ + 2 NADPH + O2 => 11beta-hydroxyandrost-4-ene-3,17-dione + acetate + 2 H2O + 2 NADP+ | mitochondria | 1.14.15.4, 1.14.99.- | LOC110334801 [MGP_PahariEiJ_G0014532] or Bco2 [MGP_PahariEiJ_G0015052] | 10049998
HMR_2001 | cortisol + H+ + 2 NADPH + O2 => 11beta-hydroxyandrost-4-ene-3,17-dione + acetate + 2 H2O + 2 NADP+ | endoplasmic reticulum | 1.14.15.4, 1.14.99.- | LOC110334801 [MGP_PahariEiJ_G0014532] or Bco2 [MGP_PahariEiJ_G0015052] | 10049998